DNA damage response > homologous recombination repair (HR)
Actinidia chinensis, MapMan bin assignment (PLAZA 5.0)

Identifier: 14.3
Parent bin: DNA damage response
Child terms with annotated genes: DNA damage response > homologous recombination repair (HR) > BRCA1-BARD1 DNA-damage response heterodimer (5); DNA damage response > homologous recombination repair (HR) > BRCC DNA-damage response complex (7); DNA damage response > homologous recombination repair (HR) > DNA resection MRE11-RAD50-NBS1 (MRN) complex (5); DNA damage response > homologous recombination repair (HR) > exonuclease (EXO1) (2); DNA damage response > homologous recombination repair (HR) > repair factor (MDC1) (3); DNA damage response > homologous recombination repair (HR) > Smc5-Smc6 complex (14); DNA damage response > homologous recombination repair (HR) > ssDNA endonuclease (COM1/SAE2) (1); DNA damage response > homologous recombination repair (HR) > single-strand annealing (SSA) pathway (3)

DNA damage response > homologous recombination repair (HR) > BRCA1-BARD1 DNA-damage response heterodimer (5):
Actinidia09526, Actinidia30138, Actinidia23089, Actinidia37539, Actinidia35238

DNA damage response > homologous recombination repair (HR) > BRCC DNA-damage response complex (7):
Actinidia08810, Actinidia16990, Actinidia21265, Actinidia27159, Actinidia30261, Actinidia30302, Actinidia35835

DNA damage response > homologous recombination repair (HR) > DNA resection MRE11-RAD50-NBS1 (MRN) complex (5):
Actinidia35283, Actinidia28996, Actinidia22879, Actinidia11457, Actinidia11455

DNA damage response > homologous recombination repair (HR) > exonuclease (EXO1) (2):
Actinidia16757, Actinidia19476

DNA damage response > homologous recombination repair (HR) > repair factor (MDC1) (3):
- Actinidia21081
- Actinidia23440
- Actinidia40218

DNA damage response > homologous recombination repair (HR) > Smc5-Smc6 complex (14):
Actinidia03696, Actinidia06861, Actinidia07498, Actinidia08237, Actinidia12544, Actinidia13583, Actinidia20431, Actinidia21540, Actinidia21541, Actinidia22032, Actinidia32388, Actinidia33490, Actinidia39490, Actinidia40428

DNA damage response > homologous recombination repair (HR) > ssDNA endonuclease (COM1/SAE2) (1):
- Actinidia20679

DNA damage response > homologous recombination repair (HR) > single-strand annealing (SSA) pathway (3):
Actinidia00813, Actinidia03776, Actinidia07457
